A KEGG organism pathway
Organism: Mesoterricola silvestris (Prokaryotes > Bacteria > Acidobacteriota > Mesoterricola)
Projected from a reference pathway through KEGG orthologs, so not all of it need apply to this organism.
Only part of this genome's gene assignments is listed here.

Reaction sequence 1:
1) L-Aspartate => 4-Phospho-L-aspartate. ATP + L-Aspartate <=> ADP + 4-Phospho-L-aspartate (R00480, EC 2.7.2.4). Catalysed by aspartate kinase: METEAL_02170, lysC (METEAL_08250); bifunctional aspartokinase / homoserine dehydrogenase 1: METEAL_34070.
2) 4-Phospho-L-aspartate => L-Aspartate 4-semialdehyde. L-Aspartate 4-semialdehyde + Orthophosphate + NADP+ <=> 4-Phospho-L-aspartate + NADPH + H+ (R02291, EC 1.2.1.11). Catalysed by aspartate-semialdehyde dehydrogenase: METEAL_08180.
3) L-Aspartate 4-semialdehyde => (2S,4S)-4-Hydroxy-2,3,4,5-tetrahydrodipicolinate. L-Aspartate 4-semialdehyde + Pyruvate <=> (2S,4S)-4-Hydroxy-2,3,4,5-tetrahydrodipicolinate + H2O (R10147, EC 4.3.3.7). Catalysed by 4-hydroxy-tetrahydrodipicolinate synthase: dapA (METEAL_08230).
4) (2S,4S)-4-Hydroxy-2,3,4,5-tetrahydrodipicolinate => 2,3,4,5-Tetrahydrodipicolinate. 2,3,4,5-Tetrahydrodipicolinate + NAD+ + H2O <=> (2S,4S)-4-Hydroxy-2,3,4,5-tetrahydrodipicolinate + NADH + H+ (R04198, EC 1.17.1.8). Catalysed by 4-hydroxy-tetrahydrodipicolinate reductase: dapB (METEAL_08240). Alternatively: 2,3,4,5-Tetrahydrodipicolinate + NADP+ + H2O <=> (2S,4S)-4-Hydroxy-2,3,4,5-tetrahydrodipicolinate + NADPH + H+ (R04199, EC 1.17.1.8). Catalysed by 4-hydroxy-tetrahydrodipicolinate reductase: dapB.
5) 2,3,4,5-Tetrahydrodipicolinate => N-Succinyl-2-L-amino-6-oxoheptanedioate. Succinyl-CoA + 2,3,4,5-Tetrahydrodipicolinate + H2O <=> CoA + N-Succinyl-2-L-amino-6-oxoheptanedioate (R04365, EC 2.3.1.117). Catalysed by 2,3,4,5-tetrahydropyridine-2,6-dicarboxylate N-succinyltransferase: dapD (METEAL_08220).
6) N-Succinyl-2-L-amino-6-oxoheptanedioate <=> N-Succinyl-LL-2,6-diaminoheptanedioate. N-Succinyl-LL-2,6-diaminoheptanedioate + 2-Oxoglutarate <=> N-Succinyl-2-L-amino-6-oxoheptanedioate + L-Glutamate (R04475, EC 2.6.1.17). Catalysed by acetylornithine/N-succinyldiaminopimelate aminotransferase: argD (METEAL_32780).
7) N-Succinyl-LL-2,6-diaminoheptanedioate => LL-2,6-Diaminoheptanedioate. N-Succinyl-LL-2,6-diaminoheptanedioate + H2O <=> Succinate + LL-2,6-Diaminoheptanedioate (R02734, EC 3.5.1.18). Catalysed by succinyl-diaminopimelate desuccinylase: argE (METEAL_08190).
8) LL-2,6-Diaminoheptanedioate <=> meso-2,6-Diaminoheptanedioate (R02735, EC 5.1.1.7). Catalysed by diaminopimelate epimerase: dapF (METEAL_41570).
9) meso-2,6-Diaminoheptanedioate => L-Lysine. meso-2,6-Diaminoheptanedioate <=> L-Lysine + CO2 (R00451, EC 4.1.1.20). Catalysed by diaminopimelate decarboxylase: lysA (METEAL_08200), METEAL_20160, METEAL_32280.

Further reactions:
LysW-gamma-L-alpha-aminoadipyl 6-phosphate => LysW-gamma-L-alpha-aminoadipate 6-semialdehyde. LysW-gamma-L-alpha-aminoadipyl 6-phosphate + NADPH + H+ <=> LysW-gamma-L-alpha-aminoadipate 6-semialdehyde + NADP+ + Orthophosphate (R09777, EC 1.2.1.103). Catalysed by [amino group carrier protein]-6-phospho-L-2-aminoadipate/5-phospho-L-glutamate reductase: argC1 (METEAL_32710).
meso-2,6-Diaminoheptanedioate => UDP-N-acetylmuramoyl-L-alanyl-gamma-D-glutamyl-meso-2,6-diaminopimelate. ATP + UDP-N-acetylmuramoyl-L-alanyl-D-glutamate + meso-2,6-Diaminoheptanedioate <=> ADP + Orthophosphate + UDP-N-acetylmuramoyl-L-alanyl-gamma-D-glutamyl-meso-2,6-diaminopimelate (R02788, EC 6.3.2.13). Catalysed by UDP-N-acetylmuramoyl-L-alanyl-D-glutamate--2,6-diaminopimelate ligase: murE (METEAL_17280).
UDP-N-acetylmuramoyl-L-alanyl-gamma-D-glutamyl-meso-2,6-diaminopimelate => UDP-N-acetylmuramoyl-L-alanyl-D-glutamyl-6-carboxy-L-lysyl-D-alanyl-D-alanine. ATP + UDP-N-acetylmuramoyl-L-alanyl-gamma-D-glutamyl-meso-2,6-diaminopimelate + D-Alanyl-D-alanine <=> ADP + Orthophosphate + UDP-N-acetylmuramoyl-L-alanyl-D-glutamyl-6-carboxy-L-lysyl-D-alanyl-D-alanine (R04617, EC 6.3.2.10). Catalysed by UDP-N-acetylmuramoyl-tripeptide--D-alanyl-D-alanine ligase: murF (METEAL_17290).
L-Homoserine <=> L-Aspartate 4-semialdehyde. L-Homoserine + NAD+ <=> L-Aspartate 4-semialdehyde + NADH + H+ (R01773, EC 1.1.1.3). Catalysed by bifunctional aspartokinase / homoserine dehydrogenase 1: METEAL_34070.
L-Homoserine <=> L-Aspartate 4-semialdehyde. L-Homoserine + NADP+ <=> L-Aspartate 4-semialdehyde + NADPH + H+ (R01775, EC 1.1.1.3). Catalysed by bifunctional aspartokinase / homoserine dehydrogenase 1: METEAL_34070.

The pathway described above: Lysine biosynthesis - Mesoterricola silvestris
KEGG pathway msil00300
Class: Metabolism > Amino acid metabolism

Modules complete in this genome:
Lysine biosynthesis, succinyl-DAP pathway, aspartate => lysine (M00016)
